Solute transport > carrier-mediated transport > DMT superfamily > solute transporter (TPPT)
Zea mays, MapMan bin assignment (PLAZA 5.0)

Identifier: 24.2.1.7
Parent bin: Solute transport > carrier-mediated transport > DMT superfamily

Genes assigned to this bin (7):
- LOC100193708 (uncharacterized LOC100193708)
- LOC100273983 (uncharacterized LOC100273983)
- LOC100284820 (uncharacterized LOC100284820)
- LOC103629629 (uncharacterized vacuolar membrane protein YML018C)
- LOC103642123 (uncharacterized vacuolar membrane protein YML018C-like)
- LOC103647578 (solute carrier family 35 member F1-like)
- LOC109939916 (uncharacterized vacuolar membrane protein YML018C)
